One subsystem of EMBL GEMs Methylobacillus glycogenes JCM 2850, a genome-scale metabolic model of Methylobacillus glycogenes JCM 2850: 6 reactions and 3 genes.
The model file names no subsystems; reactions are grouped by the subsystem or pathway that their identifiers have in BiGG, VMH, KEGG or MetaCyc, so a group may be only a fragment of its pathway.

1. Alanine glyoxylate aminotransferase  irreversible, EC 2.6.1.44
   L-Alanine + Glyoxylate <=> Glycine + Pyruvate  (cytosol)

2. Glycine hydroxymethyltransferase, reversible, EC 2.1.2.1
   L-Serine + 5,6,7,8-Tetrahydrofolate <=> Glycine + H2O + 5,10-Methylenetetrahydrofolate  (cytosol)
   Genes: WP_025870529.1

3. Phosphoglycerate dehydrogenase, EC 1.1.1.95
   3-Phospho-D-glycerate + NAD+ => 3-Phosphohydroxypyruvate + H+ + NADH  (cytosol)

4. Phosphoserine transaminase, EC 2.6.1.52
   3-Phosphohydroxypyruvate + L-Glutamate => 2-Oxoglutarate + O-Phospho-L-serine  (cytosol)
   Genes: WP_025869594.1

5. Phosphoserine phosphatase (L-serine), EC 3.1.3.3
   H2O + O-Phospho-L-serine => Phosphate + L-Serine  (cytosol)
   Genes: WP_025871360.1

6. L-threonine dehydrogenase, EC 1.1.1.103
   NAD+ + L-Threonine => L-2-Amino-3-oxobutanoate + H+ + NADH  (cytosol)

Subsystem: Glycine and Serine Metabolism